9-lipoxygenase and 9-allene oxide synthase pathway

Organism: Zea mays B73
Source: MaizeGDB_E2P2_B73 E2P2 pathway table (computationally predicted pathway/genome database)

Steps:
1. linoleate + dioxygen => (9S)-HPODE (EC 1.13.11.58; RXN-8495)
   enzyme: linoleate 9S-lipoxygenase, encoded by Zm00001eb054040, Zm00001eb054050, Zm00001eb067710, Zm00001eb134020, Zm00001eb144930, Zm00001eb144960, Zm00001eb216870
2. (9S)-HPODE => 9,10-EOD + H2O (EC 4.2.1.92; RXN-8499)
   enzyme: hydroperoxide dehydratase, encoded by Zm00001eb009340, Zm00001eb058640, Zm00001eb058670, Zm00001eb205210, Zm00001eb214000
3. 9,10-EOD + H2O => α-ketol (EC 3.3.2.-; RXN-8501; spontaneous)
4. α-linolenate + dioxygen => 9(S)-HPOTE (EC 1.13.11; RXN-8497)
   no enzyme is linked to this step in the database
5. 9(S)-HPOTE => 9,10-EOT + H2O (EC 4.2.1.92; RXN-8500)
   no enzyme is linked to this step in the database

Genes (12): lox3, lox4, lox6, lox12, lox2, lox1, lox5, aos2, aos4, aos3, Zm00001eb205210, Zm00001eb214000

Identifier: PWY-5407
Synonyms: 9-lipoxygenase and 9-allene oxide synthase pathway,9-LOX and 9-AOS pathway
Pathway class: Fatty Acid Derivative Biosynthesis
Expected taxonomic range: Viridiplantae
Expected taxonomic range: Viridiplantae
References: PMID 12221977, 11696374, 11085991, 16960383

Summary (from the reference record of this pathway):
Lipoxygenases (LOX) are ubiquitous enzymes in eukaryotes. Depending on the positional specificities, they are further classified as 9-LOX and 13-LOX, converting poly unsaturated fatty acids to 9-hydroperoxides and 13-hydroperoxides, respectively. In plants, most reported LOXs are 13-LOXs, which is important in the biosynthesis of plant hormone jasmonic acid. Interestingly, potato has strong 9-lipoxygenase (9-LOX) activity. The major metabolism products from the 9-LOX derived hydroperoxides 9-HPOD and 9-HPOT are divinyl ethers and epoxy alcohols via the activities of divinyl ether synthase (DES) and epoxy alcohol synthase (EAS), respectively. Divinyl ethers and epoxy alcohols are potato defense compounds. In addition to DES and EAS, a 9-allene oxide synthase (9-AOS) activity has been reported. To date, 9-AOS has only been detected in a few plants including tomato, barley and potato. The limited tissue distribution of 9-AOS suggested their specialized function in plant development control, rather than ubiquitous defensive roles as DES and EAS. It was shown that the alpha-ketol produced from 9-HPOT in Lemna paucicostata and Pharbitis nil functions as a component of a flower-inducing factor.
